# Protein translocation > nucleus > nucleocytoplasmic transport > nuclear pore complex (NPC) > central subcomplex

Organism: Oryza sativa ssp. japonica
Source: MapMan bin assignment (PLAZA 5.0)

Protein translocation > nucleus > nucleocytoplasmic transport > nuclear pore complex (NPC) > central subcomplex > nucleoporin (NUP98) (3):
LOC4325429 LOC4351597 LOC4351598

Protein translocation > nucleus > nucleocytoplasmic transport > nuclear pore complex (NPC) > central subcomplex > nucleoporin (NUP62) (1):
LOC4324750

Protein translocation > nucleus > nucleocytoplasmic transport > nuclear pore complex (NPC) > central subcomplex > nucleoporin (NUP58) (2):
LOC107275253, LOC4347240

Protein translocation > nucleus > nucleocytoplasmic transport > nuclear pore complex (NPC) > central subcomplex > nucleoporin (NUP54) (1):
- LOC4342961 (nuclear pore complex protein NUP54)

Protein translocation > nucleus > nucleocytoplasmic transport > nuclear pore complex (NPC) > central subcomplex > nucleoporin (NUP35) (2):
- LOC4327063 (nuclear pore complex protein NUP35)
- LOC4339346 (nuclear pore complex protein NUP35)

Identifier: 23.5.1.1.6
Parent bin: Protein translocation > nucleus > nucleocytoplasmic transport > nuclear pore complex (NPC)
Child terms with annotated genes: Protein translocation > nucleus > nucleocytoplasmic transport > nuclear pore complex (NPC) > central subcomplex > nucleoporin (NUP98) (3); Protein translocation > nucleus > nucleocytoplasmic transport > nuclear pore complex (NPC) > central subcomplex > nucleoporin (NUP62) (1); Protein translocation > nucleus > nucleocytoplasmic transport > nuclear pore complex (NPC) > central subcomplex > nucleoporin (NUP58) (2); Protein translocation > nucleus > nucleocytoplasmic transport > nuclear pore complex (NPC) > central subcomplex > nucleoporin (NUP54) (1); Protein translocation > nucleus > nucleocytoplasmic transport > nuclear pore complex (NPC) > central subcomplex > nucleoporin (NUP35) (2)
